A KEGG organism pathway
Organism: Eumetopias jubatus (Steller sea lion) (Eukaryotes > Animals > Mammals > Carnivora)
Derived from the reference map by orthology, which does not show that the pathway is active here.

## Interactions and regulation (reference wiring, genes placed by orthology)
* DLL3/DLL1/DLL4 activates NOTCH3.
* NOTCH3 activates RBPJ/RBPJL and the complex of NFKB1 + RELA.
* The complex of NFKB1 + RELA induces expression of IFNG.
* RBPJ/RBPJL induces expression of TBX21.
* IFNG activates IFNGR1/IFNGR2.
* IFNGR1/IFNGR2 activates STAT1.
* IFNGR1/IFNGR2 binds JAK1/JAK2.
* STAT1 induces expression of TBX21, IFNG and IL12RB1/IL12RB2.
* IL12A/IL12B activates IL12RB1/IL12RB2.
* IL12RB1/IL12RB2 activates STAT4.
* IL12RB1/IL12RB2 binds JAK2 and TYK2.
* STAT4 induces expression of TBX21, IFNG and IL12RB1/IL12RB2.
* CD4 binds LCK.
* LCK activates ZAP70.
* ZAP70 activates LAT.
* LAT activates PLCG1.
* PLCG1 activates D-myo-Inositol 1,4,5-trisphosphate and Diacylglycerol.
* Diacylglycerol activates PRKCQ.
* PRKCQ indirectly activates CHUK/IKBKB/IKBKG.
* CHUK/IKBKB/IKBKG phosphorylates NFKBIB/NFKBIA/NFKBIE.
* Calcium cation activates PPP3CA group (PPP3CA, PPP3CB, PPP3CC, PPP3R2, PPP3R1).
* PPP3CA group activates NFATC2/NFATC1/NFATC3 by dephosphorylation.
* NFATC2/NFATC1/NFATC3 induces expression of TBX21, IFNG, IL12RB1/IL12RB2, GATA3, IL2RA, IL4R, IL4, IL2, IL5 and IL13.
* 114222080 [MHC2] group (114222080 [MHC2], 114222082 [MHC2], 114222085 [MHC2], 114222086 [MHC2], 114222121 [MHC2], 114222122 [MHC2], 114222182 [MHC2], 114222184 [MHC2], 114222220 [MHC2], 114222222 [MHC2], 114222228 [MHC2], 114222281 [MHC2]) activates CD247.
* CD247 binds ZAP70.
* MAPK1/MAPK3 activates FOS by phosphorylation.
* FOS induces expression of TBX21, IFNG, IL12RB1/IL12RB2, GATA3, IL2RA, IL4R, IL4, IL2, IL5 and IL13.
* NFKB1/RELA dissociates from NFKBIB/NFKBIA/NFKBIE.
* NFKB1/RELA induces expression of TBX21, IFNG, IL12RB1/IL12RB2, GATA3, IL2RA, IL4R, IL4, IL2, IL5 and IL13.
* IL2 activates IL2RA group (IL2RA, IL2RB, IL2RG, 114203175 [IL2RG]).
* IL2RA group activates STAT5B/114201340 [STAT5A].
* IL2RA group binds JAK1/JAK3.
* STAT5B/114201340 [STAT5A] induces expression of GATA3, IL2RA, IL4R, IL4 and IL2.
* MAPK12 group (MAPK12, MAPK11, MAPK13, MAPK14) activates JUN by phosphorylation.
* JUN induces expression of TBX21, IFNG, IL12RB1/IL12RB2, GATA3, IL2RA, IL4R, IL4, IL2, IL5 and IL13.
* MAPK9/MAPK8/MAPK10 activates JUN by phosphorylation.
* IL4 activates IL4R.
* IL4R activates STAT6.
* IL4R binds JAK1/JAK3.
* STAT6 induces expression of GATA3, IL2RA, IL4R, IL4 and IL2.
* GATA3 induces expression of GATA3, IL2RA, IL4R, IL4, IL2, IL5, IL13 and MAF.
* GATA3 inhibits TBX21.
* GATA3 represses expression of IL12RB1/IL12RB2.
* TBX21 induces expression of IFNG and IL12RB1/IL12RB2.
* TBX21 represses expression of GATA3 and IL4.
* TBX21 binds RUNX3.
* JAG1/JAG2 activates NOTCH1/NOTCH2.
* NOTCH1/NOTCH2 activates RBPJ/RBPJL.
* RBPJ/RBPJL induces expression of GATA3 and IL4.
* MAF induces expression of IL2RA, IL4R and IL4.

## Genes
* PLCG1 (114223136): 1-phosphatidylinositol 4,5-bisphosphate phosphodiesterase gamma-1 isoform X1 [K01116; EC 3.1.4.11]
* NFKB1 (114199341): nuclear factor NF-kappa-B p105 subunit isoform X1 [K02580]
* NFKBIB (114198928): NF-kappa-B inhibitor beta [K02581]
* NOTCH1 (114201903): neurogenic locus notch homolog protein 1 [K02599]
* PPP3CA (114201320): serine/threonine-protein phosphatase 2B catalytic subunit alpha isoform isoform X1 [K04348; EC 3.1.3.16]
* PPP3CB (114214123): serine/threonine-protein phosphatase 2B catalytic subunit beta isoform isoform X1 [K04348; EC 3.1.3.16]
* PPP3CC (114217489): serine/threonine-protein phosphatase 2B catalytic subunit gamma isoform isoform X1 [K04348; EC 3.1.3.16]
* MAPK1 (114202353): mitogen-activated protein kinase 1 [K04371; EC 2.7.11.24]
* MAPK3 (114214409): mitogen-activated protein kinase 3 [K04371; EC 2.7.11.24]
* FOS (114207358): proto-oncogene c-Fos [K04379]
* MAPK9 (114201201): mitogen-activated protein kinase 9 isoform X1 [K04440; EC 2.7.11.24]
* MAPK8 (114205461): mitogen-activated protein kinase 8 isoform X1 [K04440; EC 2.7.11.24]
* MAPK10 (114224898): mitogen-activated protein kinase 10 isoform X1 [K04440; EC 2.7.11.24]
* MAPK12 (114218424): mitogen-activated protein kinase 12 [K04441; EC 2.7.11.24]
* MAPK11 (114218476): mitogen-activated protein kinase 11 [K04441; EC 2.7.11.24]
* MAPK13 (114222054): mitogen-activated protein kinase 13 isoform X1 [K04441; EC 2.7.11.24]
* MAPK14 (114222247): mitogen-activated protein kinase 14 isoform X1 [K04441; EC 2.7.11.24]
* NFATC1 (114202451): nuclear factor of activated T-cells, cytoplasmic 1 isoform X1 [K04446]
* JAK2 (114219748): tyrosine-protein kinase JAK2 isoform X1 [K04447; EC 2.7.10.2]
* JUN (114212152): transcription factor AP-1 [K04448]
* CHUK (114205217): inhibitor of nuclear factor kappa-B kinase subunit alpha isoform X1 [K04467; EC 2.7.11.10]
* IFNG (114214991): interferon gamma [K04687]
* NFKBIA (114217931): NF-kappa-B inhibitor alpha isoform X1 [K04734]
* RELA (114220346): transcription factor p65 [K04735]
* IL12RB1 (114196409): interleukin-12 receptor subunit beta-1 isoform X1 [K05063]
* IL12RB2 (114208449): interleukin-12 receptor subunit beta-2 isoform X1 [K05064]
* IL2RA (114217727): interleukin-2 receptor subunit alpha isoform X1 [K05068]
* IL2RB (114218365): interleukin-2 receptor subunit beta isoform X1 [K05069]
* IL2RG (114203171): cytokine receptor common subunit gamma isoform X1 [K05070]
* 114203175: cytokine receptor common subunit gamma isoform X1 [K05070]
* IL4R (114214562): interleukin-4 receptor subunit alpha isoform X1 [K05071]
* IFNGR1 (114222763): LOW QUALITY PROTEIN: interferon gamma receptor 1 [K05132]
* IFNGR2 (114218085): interferon gamma receptor 2 isoform X1 [K05133]
* IL12A (114209150): interleukin-12 subunit alpha [K05406]
* IL12B (114211944): interleukin-12 subunit beta [K05425]
* IL5 (114209600): interleukin-5 [K05428]
* IL2 (114208234): interleukin-2 [K05429]
* IL4 (114209547): interleukin-4 [K05430]
* IL13 (114209610): interleukin-13 isoform X1 [K05435]
* LCK (114217100): tyrosine-protein kinase Lck [K05856; EC 2.7.10.2]
* NFKBIE (114204458): NF-kappa-B inhibitor epsilon [K05872]
* DLL3 (114198970): delta [K06051]
* DLL1 (114209287): delta [K06051]
* DLL4 (114221449): delta [K06051]
* JAG1 (114216431): protein jagged-1 [K06052]
* RBPJ (114197501): recombining binding protein suppressor of hairless [K06053]
* RBPJL (114223187): recombining binding protein suppressor of hairless [K06053]
* PPP3R2 (114213552): calcineurin subunit B type 2 [K06268]
* PPP3R1 (114218910): calcineurin subunit B type 1 [K06268]
* CD3D (114211431): T-cell surface glycoprotein CD3 delta chain [K06450]
* CD3E (114211298): T-cell surface glycoprotein CD3 epsilon chain [K06451]
* CD3G (114211373): T-cell surface glycoprotein CD3 gamma chain [K06452]
* CD247 (114215569): T-cell surface glycoprotein CD3 zeta chain isoform X1 [K06453]
* CD4 (114222546): T-cell surface glycoprotein CD4 isoform X1 [K06454]
* 114222080: LOW QUALITY PROTEIN: HLA class II histocompatibility antigen, DP beta 1 chain [K06752]
* 114222082: LOW QUALITY PROTEIN: HLA class II histocompatibility antigen, DP alpha 1 chain [K06752]
* 114222085: H-2 class II histocompatibility antigen, E-S beta chain-like [K06752]
* 114222086: DLA class II histocompatibility antigen, DR-1 beta chain-like [K06752]
* 114222121: HLA class II histocompatibility antigen, DM beta chain [K06752]
* 114222122: HLA class II histocompatibility antigen, DM alpha chain [K06752]
* 114222182: HLA class II histocompatibility antigen, DQ beta 1 chain-like isoform X1 [K06752]
* 114222184: HLA class II histocompatibility antigen, DQ alpha 2 chain [K06752]
* 114222220: HLA class II histocompatibility antigen, DR alpha chain [K06752]
* 114222222: HLA class II histocompatibility antigen, DR alpha chain [K06752]
* 114222228: HLA class II histocompatibility antigen, DO beta chain isoform X1 [K06752]
* 114222281: HLA class II histocompatibility antigen, DO alpha chain [K06752]
* IKBKB (114224851): inhibitor of nuclear factor kappa-B kinase subunit beta isoform X1 [K07209; EC 2.7.11.10]
* IKBKG (114203804): NF-kappa-B essential modulator [K07210]
* ZAP70 (114209685): tyrosine-protein kinase ZAP-70 [K07360; EC 2.7.10.2]
* LAT (114214380): linker for activation of T-cells family member 1 isoform X1 [K07362]
* MAF (114199507): transcription factor Maf [K09035]
* RUNX3 (114217226): runt-related transcription factor 3 [K09279]
* TBX21 (114198485): T-box protein 21 [K10166]
* JAK1 (114208347): tyrosine-protein kinase JAK1 [K11217; EC 2.7.10.2]
* JAK3 (114196399): tyrosine-protein kinase JAK3 isoform X1 [K11218; EC 2.7.10.2]
* TYK2 (114197699): non-receptor tyrosine-protein kinase TYK2 isoform X1 [K11219; EC 2.7.10.2]
* STAT1 (114223921): signal transducer and activator of transcription 1-alpha/beta [K11220]
* STAT4 (114223552): signal transducer and activator of transcription 4 isoform X1 [K11222]
* 114201340: signal transducer and activator of transcription 5A [K11223]
* STAT5B (114201399): signal transducer and activator of transcription 5B isoform X1 [K11224]
* STAT6 (114214925): signal transducer and activator of transcription 6 [K11225]
* NFATC2 (114225505): nuclear factor of activated T-cells, cytoplasmic 2 isoform X1 [K17332]
* NFATC3 (114198925): nuclear factor of activated T-cells, cytoplasmic 3 isoform X1 [K17333]
* GATA3 (114217712): GATA-binding protein 3 [K17895]
* PRKCQ (114217693): protein kinase C theta type [K18052; EC 2.7.11.13]
* NOTCH2 (114207963): Notch 2 [K20994]
* NOTCH3 (114202214): Notch 3 [K20995]
* JAG2 (114202515): jagged-2 [K21635]

This pathway is Th1 and Th2 cell differentiation - Eumetopias jubatus (Steller sea lion).
KEGG pathway eju04658
Class: Organismal Systems > Immune system

Immunity to different classes of microorganisms is orchestrated by separate lineages of effector T helper (TH)-cells, which differentiate from naive CD4+ precursor cells in response to cues provided by antigen presenting cells (APC) and include T helper type 1 (Th1) and Th2. Th1 cells are characterized by the transcription factor T-bet and signal transducer and activator of transcription (STAT) 4, and the production of IFN-gamma. These cells stimulate strong cell-mediated immune responses, particularly against intracellular pathogens. On the other hand, transcription factors like GATA-3 and STAT6 drive the generation of Th2 cells that produce IL-4, IL-5 and IL-13 and are necessary for inducing the humoral response to combat parasitic helminths (type 2 immunity) and isotype switching to IgG1 and IgE. The balance between Th1/Th2 subsets determines the susceptibility to disease states, where the improper development of Th2 cells can lead to allergy, while an overactive Th1 response can lead to autoimmunity.
